EMBL GEMs Bifidobacterium saguini DSM 23967, a genome-scale metabolic model of Bifidobacterium saguini DSM 23967: subsystems with one or two reactions
The model file names no subsystems; reactions are grouped by the subsystem or pathway that their identifiers have in BiGG, VMH, KEGG or MetaCyc, so a group may be only a fragment of its pathway.

1. R Propane 1 2 diol dehydratase
   (R)-Propane-1,2-diol => H2O + Propanal  (cytosol)
2. Alcohol dehydrogenase Propanal, EC 1.1.1.202
   H+ + NADH + Propanal <=> NAD+ + 1-Propanol  (cytosol)
   Genes: WP_033890117.1
Subsystem: 1 2 Propanediol Catabolism

1. D Glycerate 2 phosphate transport inout via proton symport
   H+ [extracellular space] + D-Glycerate 2-phosphate [extracellular space] <=> D-Glycerate 2-phosphate [cytosol] + H+ [cytosol]
Subsystem: 2PG transport

1. 3 Hydroxyacyl ACPCoA Transacylase
   (R)-3-Hydroxydodecanoyl-[acyl-carrier protein] + CoA <=> Acyl carrier protein + (R)-3-Hydroxydodecanoyl-CoA  (cytosol)
2. R  Hydroxyacyl CoANADP oxidoreductase
   3-Oxododecanoyl-CoA + H+ + NADPH <=> NADP+ + (R)-3-Hydroxydodecanoyl-CoA  (cytosol)
Subsystem: PHAs Metabolism

1. HPA permease
   H+ [periplasm] + 3 Hydroxyphenylacetic acid [periplasm] => H+ [cytosol] + 3 Hydroxyphenylacetic acid [cytosol]
2. HPA monooxygenase, EC 1.14.14.9
   H+ + NADH + O2 + 3 Hydroxyphenylacetic acid => H2O + NAD+ + 3-4-Dihydroxyphenylacetate  (cytosol)
Subsystem: Aromatic Acid Breakdown

1. Alpha-N-arabinofuranosidase
   2 H2O + Alpha-L-Arabinan (3 subunits) => 3 L-Arabinose  (extracellular space)
   Genes: WP_033891531.1
Subsystem: Pentose and glucuronate interconversions

1. Phosphoacetylglucosamine mutase, EC 5.4.2.3
   N-Acetyl-D-glucosamine 6-phosphate <=> N-Acetyl-D-glucosamine 1-phosphate  (cytosol)
   Genes: WP_033889526.1
Subsystem: Aminosugars metabolism

1. Adenylate kinase (Inorganic triphosphate), EC 2.7.4.3
   AMP + Inorganic triphosphate <=> ADP + Diphosphate  (cytosol)
   Genes: WP_033890502.1
2. CTP synthase  NH3, EC 6.3.4.2
   ATP + Ammonium + UTP => ADP + CTP + 2 H+ + Phosphate  (cytosol)
   Genes: WP_033890994.1
Subsystem: Nucleotide Metabolism

1. Adenylate kinase (d form)
   DAMP + DATP <=> 2 DADP  (cytosol)
   Genes: WP_033890502.1
Subsystem: Nucleotides

1. Murein lytic transglycosylase (murein4p4p) (periplasm)
   Two linked disacharide tetrapeptide murein units (uncrosslinked, middle of chain) => 2 N-Acetyl-D-glucosamine(anhydrous)N-Acetylmuramyl-tetrapeptide  (periplasm)
2. N-Acetyl-D-glucosamine(anhydrous)N-Acetylmuramyl-tetrapeptide amidase (periplasm)
   N-Acetyl-D-glucosamine(anhydrous)N-Acetylmuramyl-tetrapeptide + H2O => L-alanine-D-glutamate-meso-2,6-diaminoheptanedioate-D-alanine + N-Acetyl-D-glucosamine(anhydrous)N-Acetylmuramic acid  (periplasm)
Subsystem: Murein Recycling

1. 4 amino 5 hydroxymethyl 2 methylpyrimidine synthetase
   5-amino-1-(5-phospho-D-ribosyl)imidazole + 2 H+ => 4-Amino-5-hydroxymethyl-2-methylpyrimidine + Glycolaldehyde + Phosphate  (cytosol)
   Genes: WP_033889734.1
2. Thiaminase, EC 3.5.99.2
   H2O + Thiamin => 4-Amino-5-hydroxymethyl-2-methylpyrimidine + 4-Methyl-5-(2-hydroxyethyl)-thiazole + H+  (cytosol)
   Genes: WP_033890919.1
Subsystem: Thiamine metabolism

1. 4 amino 5 hydroxymethyl 2 methylpyrimidine synthetase
   5-amino-1-(5-phospho-D-ribosyl)imidazole + H2O => 4-Amino-5-hydroxymethyl-2-methylpyrimidine + Glycolaldehyde + 0.5 O2 + Phosphate  (cytosol)
   Genes: WP_033889734.1
Subsystem: Coenzymes and prosthetic groups

1. Phosphoribosylaminoimidazole carboxylase  ATP dependent
   5-amino-1-(5-phospho-D-ribosyl)imidazole + ATP + CO2 + H2O => 5-amino-1-(5-phospho-D-ribosyl)imidazole-4-carboxylate + ADP + 2 H+ + Phosphate  (cytosol)
   Genes: WP_033889581.1 and WP_033889582.1
Subsystem: Purine metabolism (De novo)

1. Phosphoribosylaminoimidazole carboxylase, EC 4.1.1.21
   5-amino-1-(5-phospho-D-ribosyl)imidazole + CO2 <=> 5-amino-1-(5-phospho-D-ribosyl)imidazole-4-carboxylate + H+  (cytosol)
Subsystem: IMP Biosynthesis

1. Alcohol dehydrogenase  glycerol  NADP, EC 1.1.1.72
   D-Glyceraldehyde + H+ + NADPH => Glycerol + NADP+  (cytosol)
   Genes: WP_033889668.1
Subsystem: Glycerolipid metabolism

1. Benzoate CoA ligase, EC 6.2.1.25
   ATP + CoA + 4 H+ + Benzoate => AMP + Diphosphate + Benzoyl-CoA  (cytosol)
2. Benzoylsuccinyl-CoA thiolase
   CoA + 4 H+ + O-Succinylbenzoyl-CoA <=> Succinyl-CoA + Benzoyl-CoA  (cytosol)
Subsystem: Aromatic Compound degradation

1. Cellobiose phosphorylase, EC 2.4.1.20
   Phosphate + Cellobiose <=> D-Glucose 1-phosphate + D-Glucose  (cytosol)
   Genes: WP_033891599.1
Subsystem: Cellulose Metabolism

1. Dihydroneopterin aldolase
   Dihydroneopterin => Glycolaldehyde + 2 Amino 4 hydroxy 6 hydroxymethyl 7 8 dihydropteridine  (cytosol)
   Genes: WP_033892006.1
2. PABB, EC 2.6.1.85
   Chorismate + Ammonium => 4-amino-4-deoxychorismate + H2O  (cytosol)
Subsystem: Folate biosynthesis

1. DHORD3, EC 1.3.3.1
   (S)-Dihydroorotate + Menaquinone 6 <=> Orotate + Menaquinol 6  (cytosol)
   Genes: WP_033891321.1
Subsystem: UTP/CTP de novo Synthesis

1. FMN dependent monooxygenase  ethanesulfonate
   O2 + Ethanesulfonate + Flavin mononucleotide reduced => Acetaldehyde + FMN + H+ + H2O + Sulfite  (cytosol)
Subsystem: Phosphate and sulfur

1. Quinon:iron(III) oxidoreductase
   2 Fe3+ [extracellular space] + Ubiquinol [cytosol] => 2 Fe2+ [extracellular space] + 2 H+ [extracellular space] + Ubiquinone [cytosol]
2. NAD:FAD oxidoreductase
   FADH2 + 2 NAD+ + Ferredoxin (reduced form 4:2) <=> FAD + 2 NADH + Ferredoxin (oxidized form 4:2)  (cytosol)
Subsystem: Energy Metabolism

1. FMN reductase  NADPH dependent
   FMN + H+ + NADPH => NADP+ + Flavin mononucleotide reduced  (cytosol)
   Genes: WP_033891899.1
Subsystem: Membrane bioenergetics

1. Glucan hydrolysis by beta-1,4- and beta-1,3 glucosidase
   3 H2O + Beta-1,3/1,4-glucan (Barley, n=4, Glc beta1->3,4 Glc) => 4 D-Glucose  (cytosol)
   Genes: WP_033891329.1 or WP_033891386.1
2. Glucan hydrolysis by beta-1,4- and beta-1,3 glucosidase
   5 H2O + Beta-1,3/1,4-glucan (Barley, n=6, Glc beta1->3,4 Glc) => 6 D-Glucose  (cytosol)
   Genes: WP_033891329.1 or WP_033891386.1
Subsystem: Glucan Metabolism

1. Glutamate dehydrogenase (NADP), EC 1.4.1.4
   L-Glutamate + H2O + NADP+ <=> 2-Oxoglutarate + H+ + NADPH + Ammonium  (cytosol)
   Genes: WP_033891479.1
2. Glutamate synthase (NADPH), EC 1.4.1.13
   2-Oxoglutarate + L-Glutamine + H+ + NADPH => 2 L-Glutamate + NADP+  (cytosol)
   Genes: WP_033890932.1 and WP_033890933.1
Subsystem: Glutamate metabolism

1. Glycerate kinase, EC 2.7.1.31
   ATP + (R)-Glycerate => 3-Phospho-D-glycerate + ADP + H+  (cytosol)
   Genes: WP_033891273.1
Subsystem: Glyoxylate Metabolism

1. HCO3 equilibration reaction, EC 4.2.1.1
   CO2 + H2O <=> H+ + Bicarbonate  (cytosol)
   Genes: WP_051917477.1 (can also be spontaneous)
Subsystem: Butanoate metabolism

1. HSDx, EC 1.1.1.3
   L-Homoserine + NAD+ <=> L-Aspartate 4-semialdehyde + H+ + NADH  (cytosol)
   Genes: WP_033891247.1
2. Threonine aldolase, EC 4.1.2.5
   L-Threonine => Acetaldehyde + Glycine  (cytosol)
   Genes: WP_033889607.1
Subsystem: Glycine, serine, alanine, and threonine metabolism

1. Isocitrate dehydrogenase (NAD), EC 1.1.1.41
   Isocitrate + NAD+ <=> 2-Oxoglutarate + CO2 + NADH  (cytosol)
Subsystem: Citrate cycle (TCA cycle)

1. Inositol 2-dehydrogenase, EC 1.1.1.18
   Myo-Inositol + NAD+ => H+ + NADH + 2-Inosose  (cytosol)
   Genes: WP_033891343.1 or WP_033892000.1
Subsystem: Central Metabolism

1. Laminaribiase
   H2O + Laminaribiose => 2 D-Glucose  (cytosol)
   Genes: WP_033891329.1 or WP_033891386.1
Subsystem: Laminarine Metabolism

1. Mehler reaction, EC 1.6.3.2
   H+ + NADPH + 0.5 O2 => H2O + NADP+  (cytosol)
   Genes: WP_033889522.1
Subsystem: Photosynthesis

1. Myo Inositol 1 phosphate synthase, EC 5.5.1.4
   D-Glucose 6-phosphate => 1D-myo-Inositol 1-phosphate  (cytosol)
Subsystem: Inositol phosphate metabolism

1. Mannitol dehydrogenase (fructose), EC 1.1.1.67
   NAD+ + D-Mannitol => D-Fructose + H+ + NADH  (cytosol)
   Genes: WP_033890524.1
2. Mannitol dehydrogenase, EC 1.1.1.255
   NAD+ + D-Mannitol <=> H+ + D-Mannose + NADH  (cytosol)
   Genes: WP_033890524.1
Subsystem: Mannitol Metabolism

1. Nicotinate-mononucleotide adenylyltransferase, EC 6.3.5.1
   ATP + Deamino-NAD+ + L-Glutamine + H2O => AMP + L-Glutamate + H+ + NAD+ + Diphosphate  (cytosol)
   Genes: WP_033891793.1
Subsystem: NAD Metabolism

1. Nucleoside-triphosphatase (ATP), EC 3.6.4.9
   ATP + H2O => ADP + H+ + Phosphate  (cytosol)
   Genes: WP_033890215.1 or WP_033890755.1
2. ATP maintenance requirement, EC 3.6.1.15, 3.6.1.3, 3.6.1.5
   ATP + H2O => ADP + H+ + Phosphate  (cytosol)
   Genes: none (spontaneous)
Subsystem: Biomass and maintenance functions

1. NTRARz
   Nitrate + Reduced thioredoxin => H2O + Nitrite + Oxidized thioredoxin  (cytosol)
   Genes: WP_033891466.1
Subsystem: Nitrite metabolism

1. Pyridoxal-5-phosphate synthase
   Glyceraldehyde 3-phosphate + L-Glutamine + Alpha-D-Ribose 5-phosphate => L-Glutamate + H+ + 3 H2O + Phosphate + Pyridoxal 5'-phosphate  (cytosol)
   Genes: WP_033889567.1 and WP_033889568.1
2. Ornithine transacetylase, EC 2.3.1.35
   N2-Acetyl-L-ornithine + L-Glutamate <=> N-Acetyl-L-glutamate + Ornithine  (cytosol)
   Genes: WP_033890309.1 or WP_033891794.1
Subsystem: Amino Acid Metabolism

1. PAPSSH, EC 3.6.2.2
   H2O + 3'-Phosphoadenylyl sulfate => 2 H+ + Adenosine 3',5'-bisphosphate + Sulfate  (cytosol)
Subsystem: Sulfur metabolism

1. Pyruvate dehydrogenase (lipoamide), EC 1.2.4.1
   H+ + Pyruvate + Lipoamide => CO2 + S-Acetyldihydrolipoamide  (cytosol)
2. Pyruvate dehydrogenase (dihydrolipoamide) reversible, EC 2.3.1.12
   CoA + S-Acetyldihydrolipoamide <=> Acetyl-CoA + Dihydrolipoamide  (cytosol)
Subsystem: Gluconeogenesis

1. Polyphosphate kinase
   ATP + Diphosphate => ADP + Inorganic triphosphate  (cytosol)
   Genes: WP_033889910.1 or WP_033890255.1
2. Polyphosphate kinase
   ATP + Phosphate => ADP + Diphosphate  (cytosol)
   Genes: WP_033890255.1
Subsystem: Respiration

1. Phosphoribosylaminoimidazole synthetase, EC 6.3.3.1
   ATP + 2-(Formamido)-N1-(5-phospho-D-ribosyl)acetamidine => ADP + 5-amino-1-(5-phospho-D-ribosyl)imidazole + H+ + Phosphate  (cytosol)
   Genes: WP_033889592.1
Subsystem: Nucleotides and nucleic acids

1. Raffinose hydrolyzing enzyme, EC 3.2.1.26
   H2O + Raffinose => D-Fructose + Melibiose  (cytosol)
   Genes: WP_033889727.1
Subsystem: Raffinose Metabolism

1. Raffinose hydrolase, EC 3.2.1.26
   H2O + Raffinose => D-Fructose + Melibiose  (periplasm)
   Genes: WP_033889727.1
Subsystem: Alternate Carbon source

1. D sorbitol dehydrogenase  D fructose producing, EC 1.1.1.15
   NAD+ + D-Sorbitol => D-Fructose + H+ + NADH  (cytosol)
   Genes: WP_033890525.1
Subsystem: Fructose and mannose metabolism

1. D sorbitol transport in via proton symport
   H+ [extracellular space] + D-Sorbitol [extracellular space] => H+ [cytosol] + D-Sorbitol [cytosol]
   Genes: WP_033891922.1
Subsystem: Secondary transporters

1. Sucrose phosphate synthase, EC 2.4.1.14
   D-Fructose 6-phosphate + UDPglucose => H+ + Sucrose 6-phosphate + UDP  (cytosol)
   Genes: WP_033891279.1
Subsystem: Glycogen and sucrose metabolism

1. Serine-glyoxilate aminotransferase, EC 2.6.1.45
   Glyoxylate + L-Serine <=> Glycine + Hydroxypyruvate  (cytosol)
Subsystem: Glyoxylate and dicarboxylate metabolism

1. Succinyl-coA reductase (NADPH), EC 1.2.1.76
   H+ + NADPH + Succinyl-CoA <=> CoA + NADP+ + Succinic semialdehyde  (cytosol)
Subsystem: Oxidoreduction of electron transfer metabolites

1. DTDP-4-dehydrorhamnose reductase, EC 1.1.1.133
   DTDP-L-rhamnose + NADP+ <=> DTDP-4-dehydro-6-deoxy-L-mannose + H+ + NADPH  (cytosol)
   Genes: WP_033889937.1
Subsystem: Lipopolysaccharide biosynthesis

1. Hydrogen peroxide reductase (thioredoxin), EC 1.11.1.16
   Hydrogen peroxide + Reduced thioredoxin => 2 H2O + Oxidized thioredoxin  (cytosol)
   Genes: WP_033890944.1 and WP_033891293.1
Subsystem: Cofactor and Prosthetic Group Metabolism

1. Tryptophanase  L cysteine, EC 4.4.1.1, 4.4.1.28, 4.4.1.8
   L-Cysteine + H2O => H+ + Hydrogen sulfide + Ammonium + Pyruvate  (cytosol)
   Genes: WP_033889697.1
Subsystem: Amino acids and related molecules

1. Tryptophan transaminase, EC 2.6.1.27
   2-Oxoglutarate + L-Tryptophan <=> L-Glutamate + Indolepyruvate  (cytosol)
   Genes: WP_033889570.1 or WP_033890082.1
Subsystem: Tryptophan metabolism